Glutamate metabolism in Aeromonas bestiarum
Subsystem of Aeromonas_bestiarum_S6_bc6_testmultiplegenomes (TheMEMOLab/SalmonMicrobialGenomeAtlas_SMGA), a genome-scale metabolic model of Aeromonas bestiarum. It holds 10 reactions and 21 genes.

1. glutamate racemase, EC 5.1.1.3
   D-Glutamate <=> L-glutamate  (cytosol)
   Genes: Aeromonas_bestiarum_S6_bc6__testmultiplegenomes.RAST.CDS.3715

2. L-Alanine Transaminase, EC 2.6.1.2
   2-Oxoglutarate + L-alanine <=> L-glutamate + Pyruvate  (cytosol)
   Genes: Aeromonas_bestiarum_S6_bc6__testmultiplegenomes.RAST.CDS.873

3. Glutamine Synthetase, EC 6.3.1.2
   ATP + L-glutamate + Ammonium => ADP + L-glutamine + H+ + phosphate  (cytosol)
   Genes: Aeromonas_bestiarum_S6_bc6__testmultiplegenomes.RAST.CDS.3843 or Aeromonas_bestiarum_S6_bc6__testmultiplegenomes.RAST.CDS.3472

4. glutaminase, EC 1.4.1.13, 1.4.7.1, 3.5.1.2
   L-glutamine + H2O => L-glutamate + Ammonium  (cytosol)
   Genes: Aeromonas_bestiarum_S6_bc6__testmultiplegenomes.RAST.CDS.4498 or Aeromonas_bestiarum_S6_bc6__testmultiplegenomes.RAST.CDS.710 or Aeromonas_bestiarum_S6_bc6__testmultiplegenomes.RAST.CDS.2935 or Aeromonas_bestiarum_S6_bc6__testmultiplegenomes.RAST.CDS.709

5. Glutamate Decarboxylase, EC 4.1.1.15
   L-glutamate + H+ => 4-Aminobutanoate + CO2  (cytosol)
   Genes: Aeromonas_bestiarum_S6_bc6__testmultiplegenomes.RAST.CDS.4482

6. glutamate dehydrogenase (NAD), EC 1.4.1.2, 1.4.1.3, 1.4.1.4
   L-glutamate + H2O + NAD+ => 2-Oxoglutarate + H+ + NADH + Ammonium  (cytosol)
   Genes: Aeromonas_bestiarum_S6_bc6__testmultiplegenomes.RAST.CDS.1238

7. glutamate dehydrogenase (NADP), EC 1.4.1.13, 1.4.1.3, 1.4.1.4
   L-glutamate + H2O + NADP+ <=> 2-Oxoglutarate + H+ + NADPH + Ammonium  (cytosol)
   Genes: (Aeromonas_bestiarum_S6_bc6__testmultiplegenomes.RAST.CDS.2188 or Aeromonas_bestiarum_S6_bc6__testmultiplegenomes.RAST.CDS.3481 or Aeromonas_bestiarum_S6_bc6__testmultiplegenomes.RAST.CDS.3561 or Aeromonas_bestiarum_S6_bc6__testmultiplegenomes.RAST.CDS.731 or Aeromonas_bestiarum_S6_bc6__testmultiplegenomes.RAST.CDS.3775 or Aeromonas_bestiarum_S6_bc6__testmultiplegenomes.RAST.CDS.3480 or Aeromonas_bestiarum_S6_bc6__testmultiplegenomes.RAST.CDS.3996 or Aeromonas_bestiarum_S6_bc6__testmultiplegenomes.RAST.CDS.3500) or Aeromonas_bestiarum_S6_bc6__testmultiplegenomes.RAST.CDS.730 or Aeromonas_bestiarum_S6_bc6__testmultiplegenomes.RAST.CDS.2016

8. L-Glutamate:NADP+ oxidoreductase (transaminating)
   2 L-glutamate + NADP+ <=> 2-Oxoglutarate + L-glutamine + H+ + NADPH  (cytosol)
   Genes: Aeromonas_bestiarum_S6_bc6__testmultiplegenomes.RAST.CDS.730 and (Aeromonas_bestiarum_S6_bc6__testmultiplegenomes.RAST.CDS.731 or Aeromonas_bestiarum_S6_bc6__testmultiplegenomes.RAST.CDS.3775 or Aeromonas_bestiarum_S6_bc6__testmultiplegenomes.RAST.CDS.3996 or Aeromonas_bestiarum_S6_bc6__testmultiplegenomes.RAST.CDS.3480 or Aeromonas_bestiarum_S6_bc6__testmultiplegenomes.RAST.CDS.3500 or Aeromonas_bestiarum_S6_bc6__testmultiplegenomes.RAST.CDS.2188 or Aeromonas_bestiarum_S6_bc6__testmultiplegenomes.RAST.CDS.3561 or Aeromonas_bestiarum_S6_bc6__testmultiplegenomes.RAST.CDS.3481)

9. (S)-1-pyrroline-5-carboxylate:NADP+ oxidoreductase
   1-Pyrroline-5-carboxylate + 2 H2O + NADP+ <=> L-glutamate + H+ + NADPH  (cytosol)
   Genes: Aeromonas_bestiarum_S6_bc6__testmultiplegenomes.RAST.CDS.2845

10. 1-pyrroline-5-carboxylate dehydrogenase, EC 1.2.1.88, 1.5.1.12
   L-Glutamate 5-semialdehyde + H2O + NAD+ => L-glutamate + 2 H+ + NADH  (cytosol)
   Genes: Aeromonas_bestiarum_S6_bc6__testmultiplegenomes.RAST.CDS.2845